Pathway: Biosynthesis of unsaturated fatty acids - Halopseudomonas sp. SMJS2
KEGG pathway hasm01040
Organism: Halopseudomonas sp. SMJS2 (Prokaryotes > Bacteria > other Gammaproteobacteria > Halopseudomonas)
Projected from a reference pathway through KEGG orthologs, so not all of it need apply to this organism.
Class: Metabolism > Lipid metabolism

Reactions:
  Palmitoyl-CoA => Hexadecanoic acid. Palmitoyl-CoA + H2O <=> CoA + Hexadecanoic acid (R01274, EC 3.1.2.-). Catalysed by acyl-CoA thioesterase: QAO71_16360.
  Stearoyl-CoA => Oleoyl-CoA. Stearoyl-CoA + 2 Ferrocytochrome b5 + Oxygen + 2 H+ <=> Oleoyl-CoA + 2 Ferricytochrome b5 + 2 H2O (R02222, EC 1.14.19.1). Catalysed by stearoyl-CoA desaturase (Delta-9 desaturase): QAO71_16095.
  Palmitoyl-CoA => Palmitoleoyl-CoA. Palmitoyl-CoA + 2 Ferrocytochrome b5 + Oxygen + 2 H+ <=> Palmitoleoyl-CoA + 2 Ferricytochrome b5 + 2 H2O (R12173, EC 1.14.19.1). Catalysed by stearoyl-CoA desaturase (Delta-9 desaturase): QAO71_16095.
